A KEGG organism pathway
Organism: Sandaracinobacteroides saxicola (Prokaryotes > Bacteria > Alphaproteobacteria > Sandaracinobacteroides)
Genes are placed on KEGG's reference pathway by orthology. The organism may not use every step.

[Genes]
- H3309_11255: type III PLP-dependent enzyme [K01581; EC 4.1.1.17]
- petA (H3309_05130): ubiquinol-cytochrome c reductase iron-sulfur subunit [K00411; EC 7.1.1.8]

The pathway described above: Efferocytosis - Sandaracinobacteroides saxicola
KEGG pathway sand04148
Class: Cellular Processes > Transport and catabolism
